Organism: Rattus norvegicus (translated from human by orthology)
Evidence: text mining, prediction, high-throughput screens or automatic expansion of pathway diagrams; not curated as such by hand

Text-mined or predicted regulation:
Phosphorylation at Ser637 by Cdk1 [KEA; PMID 17570479]; Mapk8 [KEA; PMID 17570479]; Rps6ka3 [KEA; PMID 17570479]

Target: Prdm2
Identifier: Q63755
Protein name: PR domain zinc finger protein 2